EMBL GEMs Listeria grayi DSM 20601: Vitamins and Cofactor Biosynthesis
Organism: Listeria grayi DSM 20601
4 reactions and 2 genes.
The model file names no subsystems; reactions are grouped by the subsystem or pathway that their identifiers have in BiGG, VMH, KEGG or MetaCyc, so a group may be only a fragment of its pathway.

- 4-Amino-5-hydroxymethyl-2-methylpyrimidine + CTP -> 4-Amino-2-methyl-5-phosphomethylpyrimidine + CDP + H+ in the cytosol. Hydroxymethylpyrimidine kinase (CTP), encoded by WP_003756283.1.
- 4-Amino-5-hydroxymethyl-2-methylpyrimidine + UTP -> 4-Amino-2-methyl-5-phosphomethylpyrimidine + H+ + UDP in the cytosol. Hydroxymethylpyrimidine kinase (UTP), encoded by WP_003756283.1.
- 4-Amino-5-hydroxymethyl-2-methylpyrimidine + GTP -> 4-Amino-2-methyl-5-phosphomethylpyrimidine + GDP + H+ in the cytosol. Hydroxymethylpyrimidine kinase (GTP), encoded by WP_003756283.1.
- D-4'-Phosphopantothenate + CTP + L-Cysteine -> N-((R)-4-Phosphopantothenoyl)-L-cysteine + CDP + H+ + Phosphate in the cytosol. Phosphopantothenate-cysteine ligase (EC 6.3.2.5), encoded by WP_077904818.1.